L-tryptophan biosynthesis in Saccharopolyspora spinosa

Class: Amino-acid biosynthesis. Proteins placed by automatic annotation (unreviewed entries).

Sub-pathway: L-tryptophan from chorismate
Step 1 of 5: anthranilate synthase (EC 4.1.3.27). Genes: trpE (A8926_7515, A0A2N3Y8U1)
  chorismate + L-glutamine = anthranilate + pyruvate + L-glutamate + H(+) [RHEA:21732]
Step 2 of 5: anthranilate phosphoribosyltransferase (EC 2.4.2.18). Genes: trpD (A8926_2716, A0A2N3XWK3), trpD (A8926_2836, A0A2N3XWU0)
  N-(5-phospho-beta-D-ribosyl)anthranilate + diphosphate = 5-phospho-alpha-D-ribose 1-diphosphate + anthranilate [RHEA:11768]
Step 4 of 5: indole-3-glycerol-phosphate synthase (EC 4.1.1.48). Genes: trpC (A8926_7513, A0A2N3Y8V6)
  1-(2-carboxyphenylamino)-1-deoxy-D-ribulose 5-phosphate + H(+) = (1S,2R)-1-C-(indol-3-yl)glycerol 3-phosphate + CO2 + H2O [RHEA:23476]
Step 5 of 5: tryptophan synthase (EC 4.2.1.20). Genes: trpA (A8926_3860, A0A2N3XZG6), trpB (A8926_3859, A0A2N3XZG8), trpB (A8926_7512, A0A2N3Y8U4), trpA (A8926_7511, A0A2N3Y8X4)
  (1S,2R)-1-C-(indol-3-yl)glycerol 3-phosphate + L-serine = D-glyceraldehyde 3-phosphate + L-tryptophan + H2O [RHEA:10532]
